Organism: Sphingopyxis flava. Proteins placed by automatic annotation (unreviewed entries).

Sub-pathway: (R)-lactate from methylglyoxal
Step 2 of 2: hydroxyacylglutathione hydrolase (EC 3.1.2.6). Genes: gloB (SAMN06295937_1002140, A0A1T5A2B6)
  an S-(2-hydroxyacyl)glutathione + H2O = a 2-hydroxy carboxylate + glutathione + H(+) [RHEA:21864]

Pathway: methylglyoxal degradation (secondary metabolite metabolism) in Sphingopyxis flava.
